Organism: Chenopodium quinoa
Source: MapMan bin assignment (PLAZA 5.0)

Genes assigned to this bin (2):
- LOC110683688 (guanine nucleotide-binding protein subunit gamma 1-like)
- AUR62029992

MapMan bin: Multi-process regulation > G-protein-dependent signalling > heterotrimeric G-protein complex > component gamma
Identifier: 27.9.2.4
Parent bin: Multi-process regulation > G-protein-dependent signalling > heterotrimeric G-protein complex
